Cell wall organisation > sporopollenin > biosynthesis
Chenopodium quinoa, MapMan bin assignment (PLAZA 5.0)

Identifier: 21.8.1
Parent bin: Cell wall organisation > sporopollenin
Child terms with annotated genes: Cell wall organisation > sporopollenin > biosynthesis > transcriptional regulator (MS1) (2); Cell wall organisation > sporopollenin > biosynthesis > transcriptional key regulator (MS188) (2); Cell wall organisation > sporopollenin > biosynthesis > acyl-CoA synthetase (ACS5) (2); Cell wall organisation > sporopollenin > biosynthesis > fatty acyl-CoA reductase (MS2) (2); Cell wall organisation > sporopollenin > biosynthesis > hydroxyalkyl alpha-pyrone synthase (4); Cell wall organisation > sporopollenin > biosynthesis > tetraketide alpha-pyrone reductase (TKPR) (6); Cell wall organisation > sporopollenin > biosynthesis > medium-chain fatty acid hydroxylase (DEX2) (1); Cell wall organisation > sporopollenin > biosynthesis > long-chain fatty acid hydroxylase (2)

Cell wall organisation > sporopollenin > biosynthesis > transcriptional regulator (MS1) (2):
LOC110701529, LOC110736034

Cell wall organisation > sporopollenin > biosynthesis > transcriptional key regulator (MS188) (2):
AUR62035635, LOC110707075

Cell wall organisation > sporopollenin > biosynthesis > acyl-CoA synthetase (ACS5) (2):
LOC110711057 AUR62028918

Cell wall organisation > sporopollenin > biosynthesis > fatty acyl-CoA reductase (MS2) (2):
LOC110714887, LOC110711748

Cell wall organisation > sporopollenin > biosynthesis > hydroxyalkyl alpha-pyrone synthase (4):
LOC110714012, LOC110721492, LOC110739866, AUR62010109

Cell wall organisation > sporopollenin > biosynthesis > tetraketide alpha-pyrone reductase (TKPR) (6):
AUR62010220, LOC110719363, LOC110682224, LOC110691216, LOC110719262, LOC110682233

Cell wall organisation > sporopollenin > biosynthesis > medium-chain fatty acid hydroxylase (DEX2) (1):
- LOC110713969 (cytochrome P450 703A2-like)

Cell wall organisation > sporopollenin > biosynthesis > long-chain fatty acid hydroxylase (2):
LOC110706346, LOC110712857
